Heme synthesis in Risungbinella massiliensis GD1
Subsystem of AGORA2 Risungbinella massiliensis GD1, a genome-scale metabolic model of Risungbinella massiliensis GD1, version 2.01. It holds 9 reactions and 9 genes.

1. glutamate-1-semialdehyde aminotransferase, EC 5.4.3.8
   L-Glutamate 1-semialdehyde <=> 5-Amino-4-oxopentanoate  (cytosol)
   Genes: VJ09_RS08440 or VJ09_RS05450

2. Porphobilinogen Synthase, EC 4.2.1.24
   2 5-Amino-4-oxopentanoate => 2 H2O + H+ + Porphobilinogen  (cytosol)
   Genes: VJ09_RS05510

3. Hydroxymethylbilane Synthase, EC 2.5.1.61, 4.3.1.8
   H2O + 4 Porphobilinogen => Hydroxymethylbilane + 4 Ammonium  (cytosol)
   Genes: VJ09_RS05520

4. Uroporphyrinogen-Iii Synthase, EC 4.2.1.75
   Hydroxymethylbilane => H2O + Uroporphyrinogen III  (cytosol)
   Genes: VJ09_RS05515

5. Uroporphyrinogen Decarboxylase (Uroporphyrinogen Iii), EC 4.1.1.37
   4 H+ + Uroporphyrinogen III => 4 CO2 + Coproporphyrinogen III  (cytosol)
   Genes: VJ09_RS01305

6. Coproporphyrinogen Oxidase (O2 Required), EC 1.3.3.3
   Coproporphyrinogen III + 2 H+ + O2 => 2 CO2 + 2 H2O + Protoporphyrinogen IX  (cytosol)
   Genes: VJ09_RS14440

7. protoporphyrin hydrolase, EC 1.3.3.4
   3 O2 + 2 Protoporphyrinogen IX => 6 H2O + 2 Protoporphyrin  (cytosol)
   Genes: VJ09_RS01315

8. Ferrochelatase, Cytosol
   Fe2+ + Protoporphyrin => 2 H+ + Protoheme  (cytosol)
   Genes: VJ09_RS01310

9. uroporphyrinogen decarboxylase (uroporphyrinogen I), EC 4.1.1.37
   UroporphyrinogenI + 4 H+ => 4 CO2 + Coproporphyrinogen I  (cytosol)
   Genes: VJ09_RS01305

Genes: VJ09_RS14440, VJ09_RS01310, VJ09_RS08440, VJ09_RS05450, VJ09_RS05520, VJ09_RS05510, VJ09_RS01315, VJ09_RS05515, VJ09_RS01305